Phosphatidylcholine biosynthesis in Piedraia hortae CBS 480.64

Class: Phospholipid metabolism. Proteins placed by automatic annotation (unreviewed entries).

Member: phosphatidylethanolamine N-methyltransferase (EC 2.1.1.17). Genes: K470DRAFT_256663 (A0A6A7C371)
  a 1,2-diacyl-sn-glycero-3-phosphoethanolamine + S-adenosyl-L-methionine = a 1,2-diacyl-sn-glycero-3-phospho-N-methylethanolamine + S-adenosyl-L-homocysteine + H(+) [RHEA:11164]
Member: phosphatidyl-N-methylethanolamine N-methyltransferase (EC 2.1.1.71). Genes: K470DRAFT_275206 (A0A6A7C606)
  a 1,2-diacyl-sn-glycero-3-phospho-N-methylethanolamine + S-adenosyl-L-methionine = a 1,2-diacyl-sn-glycero-3-phospho-N,N-dimethylethanolamine + S-adenosyl-L-homocysteine + H(+) [RHEA:32735]
  a 1,2-diacyl-sn-glycero-3-phospho-N,N-dimethylethanolamine + S-adenosyl-L-methionine = a 1,2-diacyl-sn-glycero-3-phosphocholine + S-adenosyl-L-homocysteine + H(+) [RHEA:32739]
